Organism: Arminella tubonensis. Proteins placed by automatic annotation (unreviewed entries).

Sub-pathway: 5-phospho-alpha-D-ribose 1-diphosphate from D-ribose 5-phosphate (route I)
Step 1 of 1: ribose-phosphate diphosphokinase (EC 2.7.6.1). Genes: prs (CPY51_12995, A0A2W4CTW3)
  D-ribose 5-phosphate + ATP = 5-phospho-alpha-D-ribose 1-diphosphate + AMP + H(+) [RHEA:15609]

Sub-pathway: 5-phospho-alpha-D-ribose 1-diphosphate from D-ribose 5-phosphate (route II)
Step 3 of 3: ribose 1,5-bisphosphate phosphokinase (EC 2.7.4.23). Genes: phnN (CPY51_05175, A0A2W4CUT4)
  alpha-D-ribose 1,5-bisphosphate + ATP = 5-phospho-alpha-D-ribose 1-diphosphate + ADP [RHEA:20109]

Not placed at a step:
Member: phosphopentomutase (EC 5.4.2.7). Genes: deoB (CPY51_04945, A0A2W4F134)
  alpha-D-ribose 1-phosphate = D-ribose 5-phosphate [RHEA:18793]
  2-deoxy-alpha-D-ribose 1-phosphate = 2-deoxy-D-ribose 5-phosphate [RHEA:27658]

Pathway: 5-phospho-alpha-D-ribose 1-diphosphate biosynthesis (metabolic intermediate biosynthesis) in Arminella tubonensis.
